# External stimuli response > temperature > cold response

Organism: Citrus clementina
Source: MapMan bin assignment (PLAZA 5.0)

External stimuli response > temperature > cold response > cold sensor (COLD1) (1):
- LOC18045312 (GPCR-type G protein COLD1)

External stimuli response > temperature > cold response > cold-responsive mRNA chaperone (CSD) (2):
- LOC18036832 (cold shock protein 1)
- LOC18042203 (glycine-rich protein 2)

External stimuli response > temperature > cold response > cold-responsive protein kinase (CRPK) (2):
LOC18053888, LOC18049601

External stimuli response > temperature > cold response > ICE-CBF cold acclimation transcriptional cascade (3):
LOC18051975, LOC18033409, LOC18049462

Identifier: 26.4.3
Parent bin: External stimuli response > temperature
Child terms with annotated genes: External stimuli response > temperature > cold response > cold sensor (COLD1) (1); External stimuli response > temperature > cold response > cold-responsive mRNA chaperone (CSD) (2); External stimuli response > temperature > cold response > cold-responsive protein kinase (CRPK) (2); External stimuli response > temperature > cold response > ICE-CBF cold acclimation transcriptional cascade (3)
